Two-component system - Catalinimonas niigatensis
KEGG pathway cnq02020
Organism: Catalinimonas niigatensis (Prokaryotes > Bacteria > Bacteroidota > Catalinimonas)
The steps and any description are KEGG's general ones. This genome's genes are matched to them by orthology.
Only part of this genome's gene assignments is listed here.
Class: Environmental Information Processing > Signal transduction

Two-component signal transduction systems enable bacteria to sense, respond, and adapt to changes in their environment or in their intracellular state. Each two-component system consists of a sensor protein-histidine kinase (HK) and a response regulator (RR). In the prototypical two-component pathway, the sensor HK phosphorylates its own conserved His residue in response to a signal(s) in the environment. Subsequently, the phosphoryl group of HK is transferred onto a specific Asp residue on the RR. The activated RR can then effect changes in cellular physiology, often by regulating gene expression. Two-component pathways thus often enable cells to sense and respond to stimuli by inducing changes in transcription.

Genes:
PZB72_06805: cbb3-type cytochrome c oxidase N-terminal domain-containing protein [K00406]
PZB72_16070: glutamine synthetase III [K01915; EC 6.3.1.2]
dnaA (PZB72_24895): chromosomal replication initiator protein [K02313]
rpoN (PZB72_04390): RNA polymerase sigma-54 factor [K03092]
PZB72_05655: efflux RND transporter permease subunit [K07787]
PZB72_02345: TRAP transporter small permease [K11689]
PZB72_19520: CheR family methyltransferase [K13924; EC 2.1.1.80, 3.1.1.61]
PZB72_10745: low molecular weight protein-tyrosine-phosphatase [K25307; EC 3.1.3.48]
